Starch and sucrose metabolism - Pediococcus acidilactici
KEGG pathway paci00500
Organism: Pediococcus acidilactici (Prokaryotes > Bacteria > Bacilli > Pediococcus)
The steps and any description are KEGG's general ones. This genome's genes are matched to them by orthology.
Class: Metabolism > Carbohydrate metabolism

Reactions:
  D-Glucose 1-phosphate => UDP-glucose. UTP + D-Glucose 1-phosphate <=> Diphosphate + UDP-glucose (R00289, EC 2.7.7.9). Catalysed by UTP--glucose-1-phosphate uridylyltransferase: A4V11_09005.
  D-Glucose 1-phosphate <=> D-Glucose 6-phosphate (R08639, EC 5.4.2.2). Catalysed by phosphoglucomutase: A4V11_09015.
  D-Glucose => D-Glucose 6-phosphate. ATP + D-Glucose <=> ADP + D-Glucose 6-phosphate (R00299, EC 2.7.1.2). Catalysed by glucokinase: A4V11_00910.
  D-Glucose 6-phosphate <=> D-Fructose 6-phosphate (R00771, EC 5.3.1.9). Catalysed by glucose-6-phosphate isomerase: pgi (A4V11_03680).
  alpha,alpha'-Trehalose 6-phosphate => D-Glucose + D-Glucose 6-phosphate. H2O + alpha,alpha'-Trehalose 6-phosphate <=> D-Glucose + D-Glucose 6-phosphate (R00837, EC 3.2.1.93). Catalysed by trehalose-6-phosphate hydrolase: A4V11_09760.
  alpha,alpha-Trehalose => alpha,alpha'-Trehalose 6-phosphate. alpha,alpha-Trehalose + Protein N(pi)-phospho-L-histidine <=> alpha,alpha'-Trehalose 6-phosphate + Protein histidine (R02780, EC 2.7.1.201). Catalysed by sugar PTS system EIIA component: A4V11_09755, A4V11_06750.
  Cellobiose => D-Glucose. Cellobiose + H2O <=> 2 D-Glucose (R00306, EC 3.2.1.21). Catalysed by beta-glucosidase: A4V11_00070.
  Cellobiose => 6-Phospho-beta-D-glucosyl-(1,4)-D-glucose. Protein N(pi)-phospho-L-histidine + Cellobiose <=> Protein histidine + 6-Phospho-beta-D-glucosyl-(1,4)-D-glucose (R11172, EC 2.7.1.205). Catalysed by cellobiose PTS system EIIA component: A4V11_07980, A4V11_09740, A4V11_06660; cellobiose PTS system EIIB component: A4V11_09730, A4V11_07975, A4V11_06675; cellobiose PTS system EIIC component: A4V11_07000, A4V11_00075, A4V11_09735, A4V11_07770, A4V11_06385, A4V11_06670, A4V11_06835.
  6-Phospho-beta-D-glucosyl-(1,4)-D-glucose => D-Glucose 6-phosphate + D-Glucose. 6-Phospho-beta-D-glucosyl-(1,4)-D-glucose + H2O <=> D-Glucose + D-Glucose 6-phosphate (R00839, EC 3.2.1.86). Catalysed by 6-phospho-beta-glucosidase: A4V11_00085, A4V11_07310, A4V11_02110, A4V11_07985, A4V11_09745, A4V11_06390.
  Cellodextrin => Cellobiose + D-Glucose. Cellodextrin + (n-2) H2O <=> (n-2) D-Glucose + Cellobiose (R02887, EC 3.2.1.21). Catalysed by beta-glucosidase: A4V11_00070.
  Maltose => D-Glucose. Maltose + H2O <=> 2 D-Glucose (R00028, EC 3.2.1.20). Catalysed by alpha-glucosidase: A4V11_05660.
  Maltose => Maltose 6'-phosphate. Protein N(pi)-phospho-L-histidine + Maltose <=> Protein histidine + Maltose 6'-phosphate (R04111, EC 2.7.1.208). Catalysed by sugar PTS system EIIA component: A4V11_09755, A4V11_06750; maltose/glucose PTS system EIICB component: A4V11_08520, A4V11_06760.
  Sucrose => D-Glucose + D-Fructose. Sucrose + H2O <=> D-Fructose + D-Glucose (R00801, EC 3.2.1.20). Catalysed by alpha-glucosidase: A4V11_05660.
  D-Fructose => D-Fructose 6-phosphate. ATP + D-Fructose <=> ADP + D-Fructose 6-phosphate (R00760, EC 2.7.1.4). Catalysed by fructokinase: A4V11_08560.
  Sucrose => Sucrose 6-phosphate. Sucrose + Protein N(pi)-phospho-L-histidine <=> Sucrose 6-phosphate + Protein histidine (R00811, EC 2.7.1.211). Catalysed by sucrose PTS system EIIBCA or EIIBC component: A4V11_07470.
  beta-D-Glucoside => D-Glucose. beta-D-Glucoside + H2O <=> D-Glucose + ROH (R03527, EC 3.2.1.21). Catalysed by beta-glucosidase: A4V11_00070.
